# Cell cycle organisation > mitosis and meiosis > chromatin condensation > condensin II complex > component CAP-H2

Organism: Lupinus albus
Source: MapMan bin assignment (PLAZA 5.0)

Genes assigned to this bin (2):
- Lalb_Chr18g0054391
- Lalb_Chr20g0117381

Identifier: 13.3.1.3.3
Parent bin: Cell cycle organisation > mitosis and meiosis > chromatin condensation > condensin II complex
